L-arginine degradation via ADI pathway in Micromonospora echinaurantiaca

Class: Amino-acid degradation. Proteins placed by automatic annotation (unreviewed entries).

Sub-pathway: carbamoyl phosphate from L-arginine
Step 1 of 2: arginine deiminase (EC 3.5.3.6). Genes: arcA (GA0070609_5745, A0A1C5K892)
  L-arginine + H2O = L-citrulline + NH4(+) [RHEA:19597]
